Path2Models BMID000000140528: Glycosphingolipid biosynthesis - lacto and neolacto series
Organism: Drosophila erecta
3 reactions and 2 genes.
The model assigns no subsystems; reactions are grouped by the KEGG pathway of their KEGG reaction, so a group may be only a fragment of its pathway. Arrows are two-way because the pipeline did not curate directions.

1. MNXR59983_i, EC 2.4.1.149
   UDP + MNXM9255 <=> MNXM4137 + UDP-N-acetyl-alpha-D-glucosamine(2-)  (intracellular)
   Genes: LOC6547964

2. UDP-N-acetyl-D-glucosamine:beta-D-galactosyl-1,4-N-acetyl-beta-D-glucosaminyl-1,3-beta-D-galactosyl-1,4-beta-D-glucosylceramide beta-1,3-acetylglucosaminyltransferase (MNXR59692_i), EC 2.4.1.149, 2.4.1.163
   H(+) + UDP + N-acetyl-beta-D-glucosaminyl-(1->3)-beta-D-galactosyl-(1->4)-N-acetyl-beta-D-glucosaminyl-(1->3)-beta-D-galactosyl-(1->4)-beta-D-glucosyl-(1<->1)-ceramide <=> beta-D-galactosyl-(1->4)-N-acetyl-beta-D-glucosaminyl-(1->3)-beta-D-galactosyl-(1->4)-beta-D-glucosyl-(1<->1)-ceramide + UDP-N-acetyl-alpha-D-glucosamine(2-)  (intracellular)
   Genes: LOC6547964

3. UDPgalactose:N-acetyl-D-glucosaminyl-1,3-D-galactosyl-1,4-D-glucosylceramide beta-D-galactosyltransferase (MNXR57075_i), EC 2.4.1.-, 2.4.1.86
   H(+) + beta-D-galactosyl-(1->4)-N-acetyl-beta-D-glucosaminyl-(1->3)-beta-D-galactosyl-(1->4)-beta-D-glucosyl-(1<->1)-ceramide + UDP <=> N-acetyl-beta-D-glucosaminyl-(1->3)-beta-D-galactosyl-(1->4)-beta-D-glucosyl-(1<->1)-ceramide + UDP-alpha-D-galactose  (intracellular)
   Genes: LOC6546779

Genes: LOC6547964, LOC6546779